Hydrogen sulfide biosynthesis in Brevibacillus brevis NBRC 100599

Class: Sulfur metabolism. Proteins placed by automatic annotation (unreviewed entries).

Sub-pathway: sulfite from sulfate
Step 1 of 3: sulfate adenylyltransferase (EC 2.7.7.4). Genes: sat (BBR47_16160, C0Z9C3), sat (BBR47_42660, C0ZHW9)
  sulfate + ATP + H(+) = adenosine 5'-phosphosulfate + diphosphate [RHEA:18133]
Step 2 of 3: adenylyl-sulfate kinase (EC 2.7.1.25). Genes: cysC (BBR47_42650, C0ZHW8)
  adenosine 5'-phosphosulfate + ATP = 3'-phosphoadenylyl sulfate + ADP + H(+) [RHEA:24152]
